Organism: Rattus norvegicus (translated from human by orthology)
Evidence: text mining, prediction, high-throughput screens or automatic expansion of pathway diagrams; not curated as such by hand

Text-mined or predicted regulation:
Phosphorylation at Thr256 by Prkca [KEA; PMID 17570479]
Phosphorylation at Ser421 by Ins1 [Sparser; PMID 22842983, 28106162]; A0A8I6G4B8 [Sparser; PMID 22842983, 28106162]; Retn [REACH, Sparser; PMID 26833885]; A6J802 [REACH; PMID 26833885]; Slc46a1 [REACH; PMID 28374905]; Hnrnpm [REACH; PMID 28106162]

Target: Sgk1
Identifier: Q06226
Protein name: Serine/threonine-protein kinase Sgk1